Organism: Spirodela polyrhiza
Source: MapMan bin assignment (MapMan store resource 545)

Genes assigned to this bin (1):
- spipo3g0103100

MapMan bin: Protein homeostasis > ubiquitin-proteasome system > ubiquitin-fold protein deconjugation > RUB deconjugation > COP9 signalosome complex > component CSN4
Identifier: 19.2.3.3.1.4
Parent bin: Protein homeostasis > ubiquitin-proteasome system > ubiquitin-fold protein deconjugation > RUB deconjugation > COP9 signalosome complex
